AGORA2 Streptococcus australis ATCC 700641: genome-scale metabolic model of Streptococcus australis ATCC 700641 (version 2.01)
AGORA2 reconstructs the metabolism of human-associated microbes: drafts from KBase/ModelSEED refined with the DEMETER pipeline (Heinken et al. 2023, PMID 36658342).

The model has 1098 reactions, 1002 metabolites and 676 genes. Metabolites by compartment: cytosol 882, extracellular space 120.

Subsystems (reactions, genes):
- Transport, extracellular: 133, 104
- Exchange/demand reaction: 131, 112
- Glycerophospholipid metabolism: 115, 16
- Fatty acid synthesis: 82, 4
- Cell wall biosynthesis: 59, 25
- Nucleotide interconversion: 57, 28
- Glycolysis/gluconeogenesis: 29, 32
- Vitamin B12 metabolism: 29, 34
- Folate metabolism: 29, 27
- Valine, leucine, and isoleucine metabolism: 22, 12
- Pyrimidine synthesis: 22, 14
- Methionine and cysteine metabolism: 20, 21
- Starch and sucrose metabolism: 19, 9
- Peptide metabolism: 18, 2
- Pyruvate metabolism: 17, 21
- Aminosugar metabolism: 17, 17
- Pyrimidine catabolism: 15, 13
- Pentose phosphate pathway: 15, 14
- Arginine and proline metabolism: 13, 10
- Phenylalanine metabolism: 12, 12
- NAD metabolism: 12, 12
- Purine catabolism: 11, 8
- Tryptophan metabolism: 11, 14
- Galactose metabolism: 11, 12
- Purine synthesis: 11, 10
- Glycine, serine, alanine, and threonine metabolism: 11, 12
- Terpenoid backbone biosynthesis: 11, 1
- CoA synthesis: 10, 10
- Lysine metabolism: 9, 7
- Alanine and aspartate metabolism: 9, 8
- Fructose and mannose metabolism: 9, 8
- Propanoate metabolism: 8, 11
- Pentose and glucuronate interconversions: 8, 8
- Glutamate metabolism: 6, 5
- Squalene and cholesterol synthesis: 6, 7
- Vitamin B6 metabolism: 5, 4
- Glutathione metabolism: 5, 5
- Drug metabolism: 5, 3
- Heme synthesis: 5, 6
- Vitamin B2 metabolism: 5, 5
- Histidine metabolism: 5, 6
- Thiamine metabolism: 5, 5
- Tyrosine metabolism: 4, 7
- Butanoate metabolism: 4, 7
- Nucleotide salvage pathway: 4, 4
- Reactions with no subsystem: 4, 18
- Cholesterol metabolism: 4, 2
- Urea cycle: 4, 3
- Tetrahydrobiopterin metabolism: 3, 2
- Citric acid cycle: 3, 2
- Inositol phosphate metabolism: 3, 1
- Fatty acid oxidation: 2, 3
- Nucleotide sugar metabolism: 2, 2
- tRNA Charging: 2, 2
- Miscellaneous: 2, 2
- Lipopolysaccharide biosynthesis: 2, 2
- Unassigned: 2, 2
- Plant polysaccharide degradation: 2, 2
- ROS detoxification: 2, 3
- Sulfur metabolism: 2, 4
- Benzoate degradation: 1, 1
- Beta-alanine metabolism: 1, 1
- Biotin metabolism: 1, 3
- Ascorbate and aldarate metabolism: 1, 1
- Biosynthesis of siderophore group nonribosomal peptides: 1, 1
- Taurine and hypotaurine metabolism: 1, 1
- O-glycan degradation: 1, 1
- Glyoxylate and dicarboxylate metabolism: 1, 1
- Oxidative phosphorylation: 1, 1
- Vitamin A metabolism: 1, 3
- Lipoate metabolism: 1, 1
- Selenoamino acid metabolism: 1, 1
- Others: 1, 2
- CoA catabolism: 1, 1
- Bile acid synthesis: 1, 3

Biomass reaction biomass145: 0.0079397 10-Formyltetrahydrofolate + 0.0079397 2-Demethylmenaquinone 8 + 0.0079397 5-Methyltetrahydrofolate + 0.0079397 acyl carrier protein + 0.0018061 Peptidoglycan polymer (n subunits) + 0.0079397 Adenosylcobalamin + 0.0018061 Anteisoheptadecanoyllipoteichoic acid (n=24), linked, unsubstituted + 0.0018061 Anteisoheptadecanoyllipoteichoic acid (n=24), linked, N-acetyl-D-glucosamine + 0.0018061 Anteisoheptadecanoyllipoteichoic acid (n=24), linked, D-alanine substituted + 0.0018061 Anteisoheptadecanoyllipoteichoic acid (n=24), linked, glucose substituted + 0.26756 L-alanine + 0.0079397 S-Adenosyl-L-methionine + 0.1934 L-arginine + 0.14833 L-asparagine + 0.14833 L-aspartate + 41.2914 ATP + 0.0079397 calcium(2+) + 0.0079397 Chloride + 0.0085871 cardiolipin (tetraoctadecanoyl, n-C18:0) + 0.0085871 cardiolipin (14-methyl-hexadecanoyl, anteiso-C17) + 0.0085871 cardiolipin (15-methyl-hexadecanoyl, iso-C17) + 0.0079397 Coenzyme A + 0.0079397 Co2+ + 0.026124 CTP + 0.0079397 Cu2+ + 0.056954 L-cysteine + 0.015746 dATP + 0.01113 dCTP + 0.01113 dGTP + DNA replication + 0.015746 dTTP + 0.0079397 Flavin adenine dinucleotide oxidized + 0.0079397 Fe2+ + 0.0079397 Fe3+ + 0.26101 L-glutamine + 0.26101 L-glutamate + 0.40933 Glycine + 0.0018061 glycerol teichoic acid (n=45), linked, unsubstituted + 0.0018061 glycerol teichoic acid (n=45), linked, D-ala substituted + 0.0018061 glycerol teichoic acid (n=45), linked, glucose substituted + 0.0079397 Reduced glutathione + 0.042403 GTP + 41.257 proton + 0.081948 L-histidine + 0.0018061 Isoheptadecanoyllipoteichoic acid (n=24), linked, unsubstituted + 0.0018061 Isoheptadecanoyllipoteichoic acid (n=24), linked, N-acetyl-D-glucosamine + 0.0018061 Isoheptadecanoyllipoteichoic acid (n=24), linked, D-alanine substituted + 0.0018061 Isoheptadecanoyllipoteichoic acid (n=24), linked, glucose substituted + 0.27043 L-isoleucine + 0.0079397 potassium + 0.34746 L-leucine + 0.3237 L-lysine + 0.1135 L-methionine + 0.0079397 magnesium + 0.0079397 Mn2+ + 0.0079397 Menaquinone 8 + 0.0079397 Nicotinamide adenine dinucleotide + 0.0079397 Nicotinamide adenine dinucleotide phosphate + 0.0085871 phosphatidylethanolamine (dioctadecanoyl, n-C18:0) + 0.0085871 Phosphatidylethanolamine (14-methyl-hexadecanoyl, anteiso-C17) + 0.0085871 Phosphatidylethanolamine (15-methyl-hexadecanoyl, iso-C17) + 0.0085871 Phosphatidylglycerol (dioctadecanoyl, n-C18:0) + 0.0085871 Phosphatidylglycerol (14-methyl-hexadecanoyl, anteiso-C17) + 0.0085871 Phosphatidylglycerol (15-methyl-hexadecanoyl, iso-C17) + 0.17619 L-phenylalanine + 0.0079397 Protoheme + 0.16103 L-proline + Protein biosynthesis + 0.0079397 Putrescine + 0.0079397 Pyridoxal 5-phosphate + 0.0079397 Ubiquinone-8 + 0.0079397 Riboflavin + RNA transcription + 0.21675 L-serine + 0.0079397 Siroheme + 0.0079397 sulfate + 0.0079397 Spermidine + 0.0018061 Stearoyllipoteichoic acid (n=24), linked, unsubstituted + 0.0018061 Stearoyllipoteichoic acid (n=24), linked, N-acetyl-D-glucosamine + 0.0018061 Stearoyllipoteichoic acid (n=24), linked, D-alanine substituted + 0.0018061 Stearoyllipoteichoic acid (n=24), linked, glucose substituted + 0.0018061 minor teichoic acid (acetylgalactosamine glucose phosphate, n=30) + 0.0079397 5,6,7,8-Tetrahydrofolate + 0.0079397 Thiamine diphosphate + 0.18684 L-threonine + 0.054496 L-tryptophan + 0.11104 L-tyrosine + 0.0018061 Undecaprenyl diphosphate + 0.028225 UTP + 0.30772 L-valine + 0.0079397 Zinc => 0.0072242 Peptidoglycan polymer (n-1 subunits) + 41.257 ADP + 0.0079397 apoprotein + Produced biomass + 0.0079397 Cobinamide + 0.0079397 5,6-Dimethylbenzimidazole + 45.354 Water + 41.2491 hydrogenphosphate + 0.1849 Diphosphate